Organism: Trinickia dabaoshanensis. Proteins placed by automatic annotation (unreviewed entries).

Sub-pathway: GMP from XMP (L-Gln route)
Step 1 of 1: GMP synthase (glutamine-hydrolyzing) (EC 6.3.5.2). Genes: guaA (C0Z18_00625, A0A2N7W2U0)
  XMP + L-glutamine + ATP + H2O = GMP + L-glutamate + AMP + diphosphate + 2 H(+) [RHEA:11680]

Pathway: GMP biosynthesis (purine metabolism) in Trinickia dabaoshanensis.
